One subsystem of EMBL GEMs Legionella wadsworthii DSM 21896 ATCC 33877, a genome-scale metabolic model of Legionella wadsworthii DSM 21896 ATCC 33877: 5 reactions and 3 genes.
The model file names no subsystems; reactions are grouped by the subsystem or pathway that their identifiers have in BiGG, VMH, KEGG or MetaCyc, so a group may be only a fragment of its pathway.

reaction | equation | compartment | EC | gene rule | PMID
Fatty acid  CoA ligase  hexadecanoate | ATP + CoA + Hexadecanoate (n-C16:0) → AMP + Palmitoyl-CoA (n-C16:0CoA) + Diphosphate | cytosol | 6.2.1.3 | WP_031562938.1 or WP_031564309.1 or WP_051635620.1 | -
Fatty acid  CoA ligase  hexadecenoate | ATP + CoA + Hexadecenoate (n-C16:1) → AMP + Hexadecenoyl-CoA (n-C16:1CoA) + Diphosphate | cytosol | - | WP_031562938.1 or WP_031564309.1 or WP_051635620.1 | -
Fatty acid  CoA ligase  octadecanoate | ATP + CoA + Octadecanoate (n-C18:0) → AMP + Diphosphate + Stearoyl-CoA (n-C18:0CoA) | cytosol | 6.2.1.3 | WP_031562938.1 or WP_031564309.1 or WP_051635620.1 | -
Fatty acid  CoA ligase  octadecenoate | ATP + CoA + Octadecenoate (n-C18:1) → AMP + Octadecenoyl-CoA (n-C18:1CoA) + Diphosphate | cytosol | - | WP_031562938.1 or WP_031564309.1 or WP_051635620.1 | -
Fatty-acid--CoA ligase (octanoate) | ATP + CoA + Octanoate (n-C8:0) → AMP + Octanoyl-CoA (n-C8:0CoA) + Diphosphate | cytosol | 6.2.1.3 | WP_031562938.1 or WP_051635620.1 | -

Genes: WP_031562938.1, WP_031564309.1, WP_051635620.1

Subsystem: Fatty acid activation